Phosphatidylethanolamine biosynthesis in Afipia broomeae ATCC 49717

Class: Phospholipid metabolism. Proteins placed by automatic annotation (unreviewed entries).

Sub-pathway: phosphatidylethanolamine from CDP-diacylglycerol
Step 2 of 2: phosphatidylserine decarboxylase (EC 4.1.1.65). Genes: psd (HMPREF9695_01313, K8PKW5)
  a 1,2-diacyl-sn-glycero-3-phospho-L-serine + H(+) = a 1,2-diacyl-sn-glycero-3-phosphoethanolamine + CO2 [RHEA:20828]
